Organism: Desulfocicer vacuolatum DSM 3385. Proteins placed by automatic annotation (unreviewed entries).

Sub-pathway: L-ornithine and urea from L-arginine
Step 1 of 1: arginase (EC 3.5.3.1). Genes: SAMN02746065_107110 (A0A1W2B8P4)
  L-arginine + H2O = urea + L-ornithine [RHEA:20569]

Pathway: urea cycle (nitrogen metabolism) in Desulfocicer vacuolatum DSM 3385.
